One subsystem of EMBL GEMs Lactobacillus vini DSM 20605, a genome-scale metabolic model of Lactobacillus vini DSM 20605: 3 reactions and 4 genes.
The model file names no subsystems; reactions are grouped by the subsystem or pathway that their identifiers have in BiGG, VMH, KEGG or MetaCyc, so a group may be only a fragment of its pathway.

reaction | equation | compartment | EC | gene rule | PMID
FMN reductase  NADPH dependent | FMN + H+ + NADPH -> NADP+ + Flavin mononucleotide reduced | cytosol | - | WP_010579708.1 | -
Menaquinol oxidase  71 protons | 2 H+ [cytosol] + 0.5 O2 [cytosol] + Menaquinol 7 [cytosol] -> H2O [cytosol] + 2 H+ [extracellular space] + Menaquinone 7 [cytosol] | several | - | WP_010580405.1 and WP_010580406.1 | -
NADH dehydrogenase  Menaquinone 7  no proton | H+ + NADH + Menaquinone 7 -> NAD+ + Menaquinol 7 | cytosol | - | WP_010580400.1 | -

Subsystem: Membrane bioenergetics